Propanoyl-CoA degradation in Mycobacterium pseudokansasii

Class: Metabolic intermediate metabolism. Proteins placed by automatic annotation (unreviewed entries).

Sub-pathway: succinyl-CoA from propanoyl-CoA
Step 3 of 3: methylmalonyl-CoA mutase (EC 5.4.99.2). Genes: mutA (LAUMK142_02523, A0A498QQH9)
  (R)-methylmalonyl-CoA = succinyl-CoA [RHEA:22888]
